Thiamine metabolism in Paeniclostridium sordellii SSCC18838
Subsystem of AGORA2 Paeniclostridium sordellii SSCC18838, a genome-scale metabolic model of Paeniclostridium sordellii SSCC18838, version 2.01. It holds 7 reactions and 10 genes.
Reactions are grouped by the subsystem they have in other AGORA2 strains.

1. thiazole phosphate synthesis
   ATP + L-cysteine + 1-deoxy-D-xylulose 5-phosphate + L-tyrosine -> 4-Hydroxy-benzyl alcohol + 4-Methyl-5-(2-phosphoethyl)-thiazole + L-alanine + AMP + CO2 + H2O + H+ + Diphosphate  (cytoplasm)
   Genes: unknown genes and (Paeniclostridium_sordellii_SSCC18838__.RAST.CDS.3325 or Paeniclostridium_sordellii_SSCC18838__.RAST.CDS.3137 or Paeniclostridium_sordellii_SSCC18838__.RAST.CDS.2026 or Paeniclostridium_sordellii_SSCC18838__.RAST.CDS.1151 or Paeniclostridium_sordellii_SSCC18838__.RAST.CDS.2888)

2. thiamine-phosphate diphosphorylase, EC 2.5.1.3
   2-Methyl-4-amino-5-hydroxymethylpyrimidine diphosphate + 4-Methyl-5-(2-phosphoethyl)-thiazole + H+ -> Diphosphate + Thiamin monophosphate  (cytoplasm)
   Genes: Paeniclostridium_sordellii_SSCC18838__.RAST.CDS.1790

3. Thiamin Pyrophosphokinase (Ec 2.7.6.2)
   ATP + Thiamin -> AMP + H+ + Thiamine diphosphate  (cytoplasm)
   Genes: Paeniclostridium_sordellii_SSCC18838__.RAST.CDS.610

4. thiaminase, EC 3.5.99.2
   H2O + Thiamin -> 4-Amino-5-hydroxymethyl-2-methylpyrimidine + 4-Methyl-5-(2-hydroxyethyl)-thiazole + H+  (cytoplasm)
   Genes: Paeniclostridium_sordellii_SSCC18838__.RAST.CDS.1792

5. hydroxymethylpyrimidine kinase (ATP), EC 2.7.1.49
   4-Amino-5-hydroxymethyl-2-methylpyrimidine + ATP -> 4-Amino-2-methyl-5-phosphomethylpyrimidine + ADP + H+  (cytoplasm)
   Genes: Paeniclostridium_sordellii_SSCC18838__.RAST.CDS.1794

6. phosphomethylpyrimidine kinase, EC 2.7.4.7
   4-Amino-2-methyl-5-phosphomethylpyrimidine + ATP -> 2-Methyl-4-amino-5-hydroxymethylpyrimidine diphosphate + ADP  (cytoplasm)
   Genes: Paeniclostridium_sordellii_SSCC18838__.RAST.CDS.1794

7. hydroxyethylthiazole kinase, EC 2.7.1.50
   4-Methyl-5-(2-hydroxyethyl)-thiazole + ATP -> 4-Methyl-5-(2-phosphoethyl)-thiazole + ADP + H+  (cytoplasm)
   Genes: Paeniclostridium_sordellii_SSCC18838__.RAST.CDS.1793

Genes: Paeniclostridium_sordellii_SSCC18838__.RAST.CDS.1793, Paeniclostridium_sordellii_SSCC18838__.RAST.CDS.1794, Paeniclostridium_sordellii_SSCC18838__.RAST.CDS.3325, Paeniclostridium_sordellii_SSCC18838__.RAST.CDS.3137, Paeniclostridium_sordellii_SSCC18838__.RAST.CDS.2026, Paeniclostridium_sordellii_SSCC18838__.RAST.CDS.1151, Paeniclostridium_sordellii_SSCC18838__.RAST.CDS.2888, Paeniclostridium_sordellii_SSCC18838__.RAST.CDS.610, Paeniclostridium_sordellii_SSCC18838__.RAST.CDS.1792, Paeniclostridium_sordellii_SSCC18838__.RAST.CDS.1790